Pathway: Valine, leucine and isoleucine biosynthesis - Methanoculleus submarinus
KEGG pathway msum00290
Organism: Methanoculleus submarinus (Prokaryotes > Archaea > Methanobacteriota > Methanoculleus)
Genes are placed on KEGG's reference pathway by orthology. The organism may not use every step.
Class: Metabolism > Amino acid metabolism

Valine/isoleucine biosynthesis, pyruvate => valine / 2-oxobutanoate => isoleucine (module M00019, complete in this genome):
Step 1: Pyruvate => (S)-2-Acetolactate. (S)-2-Acetolactate + CO2 <=> 2 Pyruvate (R00226, EC 2.2.1.6). Catalysed by acetolactate synthase I/II/III large subunit: ilvB (OH143_12075); acetolactate synthase I/III small subunit: ilvN (OH143_12080).
Step 2: (S)-2-Acetolactate <=> 3-Hydroxy-3-methyl-2-oxobutanoic acid (R05071, EC 1.1.1.86). Catalysed by ketol-acid reductoisomerase: ilvC (OH143_05145).
Step 3: 3-Hydroxy-3-methyl-2-oxobutanoic acid <=> (R)-2,3-Dihydroxy-3-methylbutanoate. (R)-2,3-Dihydroxy-3-methylbutanoate + NADP+ <=> 3-Hydroxy-3-methyl-2-oxobutanoic acid + NADPH + H+ (R04440, EC 1.1.1.86). Catalysed by ketol-acid reductoisomerase: ilvC.
- Alternative to steps 2-3: (S)-2-Acetolactate => (R)-2,3-Dihydroxy-3-methylbutanoate. (R)-2,3-Dihydroxy-3-methylbutanoate + NADP+ <=> (S)-2-Acetolactate + NADPH + H+ (R04439, EC 1.1.1.86). Catalysed by ketol-acid reductoisomerase: ilvC.
Step 4: (R)-2,3-Dihydroxy-3-methylbutanoate => 3-Methyl-2-oxobutanoic acid. (R)-2,3-Dihydroxy-3-methylbutanoate <=> 3-Methyl-2-oxobutanoic acid + H2O (R04441, EC 4.2.1.9). Catalysed by dihydroxy-acid dehydratase: ilvD (OH143_11655).
Step 5: 3-Methyl-2-oxobutanoic acid => L-Valine. L-Valine + 2-Oxoglutarate <=> 3-Methyl-2-oxobutanoic acid + L-Glutamate (R01214, EC 2.6.1.42). Catalysed by branched-chain amino acid aminotransferase: ilvE (OH143_02905).
Step 6: New starting compound: 2-Oxobutanoate => (S)-2-Aceto-2-hydroxybutanoate. Pyruvate + 2-Oxobutanoate <=> (S)-2-Aceto-2-hydroxybutanoate + CO2 (R08648, EC 2.2.1.6). Catalysed by acetolactate synthase I/II/III large subunit: ilvB; acetolactate synthase I/III small subunit: ilvN.
Step 7: (S)-2-Aceto-2-hydroxybutanoate <=> (R)-3-Hydroxy-3-methyl-2-oxopentanoate (R05069, EC 1.1.1.86). Catalysed by ketol-acid reductoisomerase: ilvC.
Step 8: (R)-3-Hydroxy-3-methyl-2-oxopentanoate <=> (R)-2,3-Dihydroxy-3-methylpentanoate. (R)-2,3-Dihydroxy-3-methylpentanoate + NADP+ <=> (R)-3-Hydroxy-3-methyl-2-oxopentanoate + NADPH + H+ (R05068, EC 1.1.1.86). Catalysed by ketol-acid reductoisomerase: ilvC.
Step 9: (R)-2,3-Dihydroxy-3-methylpentanoate => (S)-3-Methyl-2-oxopentanoic acid. (R)-2,3-Dihydroxy-3-methylpentanoate <=> (S)-3-Methyl-2-oxopentanoic acid + H2O (R05070, EC 4.2.1.9). Catalysed by dihydroxy-acid dehydratase: ilvD.
Step 10: (S)-3-Methyl-2-oxopentanoic acid => L-Isoleucine. L-Isoleucine + 2-Oxoglutarate <=> (S)-3-Methyl-2-oxopentanoic acid + L-Glutamate (R02199, EC 2.6.1.42). Catalysed by branched-chain amino acid aminotransferase: ilvE.

Isoleucine biosynthesis, pyruvate => 2-oxobutanoate (module M00535, complete in this genome):
Step 1: Pyruvate => (R)-2-Methylmalate. Acetyl-CoA + Pyruvate + H2O <=> (R)-2-Methylmalate + CoA (R07399, EC 2.3.3.21). Catalysed by (R)-citramalate synthase: OH143_12070.
Step 2: (R)-2-Methylmalate => 2-Methylmaleate. (R)-2-Methylmalate <=> 2-Methylmaleate + H2O (R03896, EC 4.2.1.35). Catalysed by 3-isopropylmalate/(R)-2-methylmalate dehydratase large subunit: OH143_04005; 3-isopropylmalate/(R)-2-methylmalate dehydratase small subunit: OH143_04000.
Step 3: 2-Methylmaleate => D-erythro-3-Methylmalate. 2-Methylmaleate + H2O <=> D-erythro-3-Methylmalate (R03898, EC 4.2.1.35). Catalysed by 3-isopropylmalate/(R)-2-methylmalate dehydratase large subunit: OH143_04005; 3-isopropylmalate/(R)-2-methylmalate dehydratase small subunit: OH143_04000.
Step 4: D-erythro-3-Methylmalate => 2-Oxobutanoate. 2-Oxobutanoate + CO2 + NADH + H+ <=> D-erythro-3-Methylmalate + NAD+ (R00994, EC 1.1.1.85). Catalysed by 3-isopropylmalate dehydrogenase: OH143_03995.

Leucine biosynthesis, 2-oxoisovalerate => 2-oxoisocaproate (module M00432, complete in this genome):
Step 1: 3-Methyl-2-oxobutanoic acid + Acetyl-CoA => alpha-Isopropylmalate. alpha-Isopropylmalate + CoA <=> Acetyl-CoA + 3-Methyl-2-oxobutanoic acid + H2O (R01213, EC 2.3.3.13). Catalysed by 2-isopropylmalate synthase: OH143_02575.
Step 2: alpha-Isopropylmalate <=> (2R,3S)-3-Isopropylmalate. alpha-Isopropylmalate <=> 2-Isopropylmaleate + H2O (R03968, EC 4.2.1.33). Catalysed by 3-isopropylmalate/(R)-2-methylmalate dehydratase large subunit: OH143_04005; 3-isopropylmalate/(R)-2-methylmalate dehydratase small subunit: OH143_04000. Then: (2R,3S)-3-Isopropylmalate <=> 2-Isopropylmaleate + H2O (R04001, EC 4.2.1.33). Catalysed by 3-isopropylmalate/(R)-2-methylmalate dehydratase large subunit: OH143_04005; 3-isopropylmalate/(R)-2-methylmalate dehydratase small subunit: OH143_04000.
Step 3: (2R,3S)-3-Isopropylmalate => 4-Methyl-2-oxopentanoate. (2R,3S)-3-Isopropylmalate + NAD+ <=> (2S)-2-Isopropyl-3-oxosuccinate + NADH + H+ (R04426, EC 1.1.1.85). Catalysed by 3-isopropylmalate dehydrogenase: OH143_03995. Then: 4-Methyl-2-oxopentanoate + CO2 <=> (2S)-2-Isopropyl-3-oxosuccinate (R01652). Non-enzymatic.

Further reactions:
- L-Leucine <=> 4-Methyl-2-oxopentanoate. L-Leucine + 2-Oxoglutarate <=> 4-Methyl-2-oxopentanoate + L-Glutamate (R01090, EC 2.6.1.42). Catalysed by branched-chain amino acid aminotransferase: ilvE.

Modules complete in this genome:
- Valine/isoleucine biosynthesis, pyruvate => valine / 2-oxobutanoate => isoleucine (M00019)
- Isoleucine biosynthesis, pyruvate => 2-oxobutanoate (M00535)
- Leucine biosynthesis, 2-oxoisovalerate => 2-oxoisocaproate (M00432)
